Pyridoxal 5'-phosphate salvage in Marinomonas aquiplantarum

Class: Cofactor metabolism. Proteins placed by automatic annotation (unreviewed entries).

Sub-pathway: pyridoxal 5'-phosphate from pyridoxine 5'-phosphate
Step 1 of 1: pyridoxal 5'-phosphate synthase (EC 1.4.3.5). Genes: pdxH (DFP76_104354, A0A366D0V8)
  pyridoxine 5'-phosphate + O2 = pyridoxal 5'-phosphate + H2O2 [RHEA:15149]
  pyridoxamine 5'-phosphate + O2 + H2O = pyridoxal 5'-phosphate + H2O2 + NH4(+) [RHEA:15817]
